D-tagatose 6-phosphate degradation in Streptococcus cuniculipharyngis

Class: Carbohydrate metabolism. Proteins placed by automatic annotation (unreviewed entries).

Sub-pathway: D-glyceraldehyde 3-phosphate and glycerone phosphate from D-tagatose 6-phosphate
Step 1 of 2: tagatose-6-phosphate kinase (EC 2.7.1.144). Genes: pfkB (FRX57_03155, A0A5C5SEH7)
  D-tagatofuranose 6-phosphate + ATP = D-tagatofuranose 1,6-bisphosphate + ADP + H(+) [RHEA:12420]
Step 2 of 2: tagatose-bisphosphate aldolase (EC 4.1.2.40). Genes: lacD (FRX57_02630, A0A5C5SGN9)
  D-tagatofuranose 1,6-bisphosphate = D-glyceraldehyde 3-phosphate + dihydroxyacetone phosphate [RHEA:22948]
